MapMan bin: Solute transport > primary active transport > ABC superfamily > ABC2 family > subfamily ABCG transporter
Species: Arabidopsis thaliana
Database: MapMan bin assignment (Mercator4 X4, Ensembl Plants 39)
Identifier: 24.1.3.2.2
Parent bin: Solute transport > primary active transport > ABC superfamily > ABC2 family

Genes assigned to this bin (29):
ABCG1, ABCG10, ABCG12, ABCG13, ABCG14, ABCG17, ABCG18, ABCG19, ABCG21, ABCG22, ABCG23, ABCG25, ABCG29, ABCG3, ABCG30, ABCG33, ABCG35, ABCG37, ABCG38, ABCG39, ABCG4, ABCG40, ABCG41, ABCG42, ABCG43,
ABCG7, ABCG8, ABCG9, NAP12
